A KEGG organism pathway
Organism: Streptomyces fradiae (Prokaryotes > Bacteria > Actinomycetota > Streptomyces)
Derived from the reference map by orthology, which does not show that the pathway is active here.
Only part of this genome's gene assignments is listed here.

Interactions and regulation (reference wiring, genes placed by orthology):
D-Glucose is linked to CP974_03375 [crr] (relation type not given).
CP974_03375 [crr] is linked to D-Glucose 6-phosphate (relation type not given).
N-Acetyl-D-glucosamine is linked to CP974_10710 [nagE]/CP974_10715 [nagE] (relation type not given).
CP974_10710 [nagE]/CP974_10715 [nagE] is linked to N-Acetyl-D-glucosamine 6-phosphate (relation type not given).
Maltose/D-Glucose is linked to CP974_03375 [crr] (relation type not given).
CP974_03375 [crr] is linked to Maltose 6'-phosphate/D-Glucose 6-phosphate (relation type not given).
Sucrose is linked to CP974_13075 [scrA] (relation type not given).
CP974_13075 [scrA] is linked to Sucrose 6-phosphate (relation type not given).
Arbutin/Salicin/Cellobiose is linked to CP974_03375 [crr] (relation type not given).
CP974_03375 [crr] is linked to Arbutin 6-phosphate/Salicin 6-phosphate/6-Phospho-beta-D-glucosyl-(1,4)-D-glucose (relation type not given).
alpha,alpha-Trehalose is linked to CP974_03375 [crr] (relation type not given).
CP974_03375 [crr] is linked to alpha,alpha'-Trehalose 6-phosphate (relation type not given).
N-Acetylmuramate is linked to CP974_03375 [crr] (relation type not given).
CP974_03375 [crr] is linked to N-Acetylmuramic acid 6-phosphate (relation type not given).

Genes:
CP974_03375: PTS glucose transporter subunit IIA [K02777; EC 2.7.1.-]
CP974_10710: PTS lactose transporter subunit IIC [K02804; EC 2.7.1.193]
CP974_10715: PTS sugar transporter subunit IIA [K02804; EC 2.7.1.193]
CP974_13075: PTS alpha-glucoside transporter subunit IIA [K02810; EC 2.7.1.211]
ptsP (CP974_03380): phosphoenolpyruvate--protein phosphotransferase [K08483; EC 2.7.3.9]

The pathway described above: Phosphotransferase system (PTS) - Streptomyces fradiae
KEGG pathway sfb02060
Class: Environmental Information Processing > Membrane transport
